Organism: Carassius auratus. Proteins placed by automatic annotation (unreviewed entries).

Sub-pathway: N-acetylputrescine from putrescine
Step 1 of 1: diamine N-acetyltransferase (EC 2.3.1.57). Genes: sat1b (A0A6P6JEB3), sat1a.2 (A0A6P6MIV6), LOC113069962 (A0A6P6MQT8), LOC113078589 (A0A6P6NBS2)
  an alkane-alpha,omega-diamine + acetyl-CoA = an N-acetylalkane-alpha,omega-diamine + CoA + H(+) [RHEA:11116]
  spermidine + acetyl-CoA = N(1)-acetylspermidine + CoA + H(+) [RHEA:28150]
  spermine + acetyl-CoA = N(1)-acetylspermine + CoA + H(+) [RHEA:33099]
Step 1 of 1: diamine N-acetyltransferase (EC 2.3.1.57). Genes: sat1a.1 (A0A6P6MK38), LOC113069948 (A0A6P6MS34), LOC113078590 (A0A6P6NEU1)
  an alkane-alpha,omega-diamine + acetyl-CoA = an N-acetylalkane-alpha,omega-diamine + CoA + H(+) [RHEA:11116]
  spermine + acetyl-CoA = N(1)-acetylspermine + CoA + H(+) [RHEA:33099]
  spermidine + acetyl-CoA = N(1)-acetylspermidine + CoA + H(+) [RHEA:28150]

Pathway: putrescine degradation (amine and polyamine degradation) in Carassius auratus.
